L-cysteine biosynthesis in Atopomonas hussainii

Class: Amino-acid biosynthesis. Proteins placed by automatic annotation (unreviewed entries).

Sub-pathway: L-cysteine from L-serine
Step 2 of 2: cysteine synthase (EC 2.5.1.47). Genes: SAMN05216214_111141 (A0A1H7PVJ5), SAMN05216214_11425 (A0A1H7R7A9)
  O-acetyl-L-serine + hydrogen sulfide = L-cysteine + acetate [RHEA:14829]
